# Cell wall organisation > cell wall proteins > hydroxyproline-rich glycoprotein activities > extensin activities > extensin glycosylation > extensin beta-1,2-arabinosyltransferase

Organism: Brassica rapa
Source: MapMan bin assignment (PLAZA 5.0)

Genes assigned to this bin (2):
- BraA06t24664Z
- BraA08t34917Z

Identifier: 21.4.1.3.3.2
Parent bin: Cell wall organisation > cell wall proteins > hydroxyproline-rich glycoprotein activities > extensin activities > extensin glycosylation
